L-lysine degradation via saccharopine pathway in Planifilum fulgidum

Class: Amino-acid degradation. Proteins placed by automatic annotation (unreviewed entries).

Sub-pathway: glutaryl-CoA from L-lysine
Step 6 of 6: dihydrolipoyllysine-residue succinyltransferase (EC 2.3.1.61). Genes: SAMN04488025_11114 (A0A1I2N4T5)
  N(6)-[(R)-dihydrolipoyl]-L-lysyl-[protein] + succinyl-CoA = N(6)-[(R)-S(8)-succinyldihydrolipoyl]-L-lysyl-[protein] + CoA [RHEA:15213]
